Organism: Salegentibacter echinorum. Proteins placed by automatic annotation (unreviewed entries).

Sub-pathway: L-homocysteine from S-adenosyl-L-homocysteine
Step 1 of 1: adenosylhomocysteinase (EC 3.13.2.1). Genes: ahcY (SAMN05444483_105112, A0A1M5HE38)
  S-adenosyl-L-homocysteine + H2O = L-homocysteine + adenosine [RHEA:21708]

Pathway: L-homocysteine biosynthesis (amino-acid biosynthesis) in Salegentibacter echinorum.
